Lipid metabolism > lipid droplet-associated activities
Brachypodium distachyon, MapMan bin assignment (PLAZA 5.0)

Identifier: 5.9
Parent bin: Lipid metabolism
Child terms with annotated genes: Lipid metabolism > lipid droplet-associated activities > lipid droplet biogenesis factor (SEIPIN) (2); Lipid metabolism > lipid droplet-associated activities > lipid droplet structural protein (OLEOSIN/OLO) (7); Lipid metabolism > lipid droplet-associated activities > peroxygenase (CALEOSIN/CLO/PXG) (10); Lipid metabolism > lipid droplet-associated activities > dehydrogenase (STEROLEOSIN/SLO/HSD) (5); Lipid metabolism > lipid droplet-associated activities > associated factor (LDAP) (2); Lipid metabolism > lipid droplet-associated activities > associated factor (LDIP) (2); Lipid metabolism > lipid droplet-associated activities > associated factor (OBAP) (3)

Lipid metabolism > lipid droplet-associated activities > lipid droplet biogenesis factor (SEIPIN) (2):
- LOC100828137 (seipin-2)
- LOC100825854 (seipin-1)

Lipid metabolism > lipid droplet-associated activities > lipid droplet structural protein (OLEOSIN/OLO) (7):
Bradi4g00326 LOC100821989 LOC100832102 LOC100835448 LOC100842119 LOC100842287 LOC104582826

Lipid metabolism > lipid droplet-associated activities > peroxygenase (CALEOSIN/CLO/PXG) (10):
- Bradi1g70398
- Bradi5g15418
- LOC100825343 (probable peroxygenase 3)
- LOC100838705 (probable peroxygenase 5)
- LOC100840663 (probable peroxygenase 5)
- LOC100841002 (peroxygenase)
- LOC100841608 (peroxygenase)
- LOC100842731 (probable peroxygenase 5)
- LOC100843034 (probable peroxygenase 4)
- LOC112272013 (probable peroxygenase 5)

Lipid metabolism > lipid droplet-associated activities > dehydrogenase (STEROLEOSIN/SLO/HSD) (5):
- LOC100829729 (11-beta-hydroxysteroid dehydrogenase 1B)
- LOC100841594 (11-beta-hydroxysteroid dehydrogenase 1B)
- LOC100841883 (11-beta-hydroxysteroid dehydrogenase 1B)
- LOC100828565 (11-beta-hydroxysteroid dehydrogenase 1B)
- LOC100832888 (11-beta-hydroxysteroid dehydrogenase 1B)

Lipid metabolism > lipid droplet-associated activities > associated factor (LDAP) (2):
LOC100846712 LOC100838427

Lipid metabolism > lipid droplet-associated activities > associated factor (LDIP) (2):
- LOC100828906 (uncharacterized LOC100828906)
- LOC104584672 (uncharacterized LOC104584672)

Lipid metabolism > lipid droplet-associated activities > associated factor (OBAP) (3):
LOC100835105 LOC100835371 LOC100835719
